One subsystem of Pfreii (Penicillium-GEMs), a genome-scale metabolic model of Penicillium freii: 5 reactions and 3 genes.
The model file names no subsystems; reactions are grouped by the subsystem or pathway that their identifiers have in BiGG, VMH, KEGG or MetaCyc, so a group may be only a fragment of its pathway.

1. no name ENZRXNQT-6604
   dTMP + ATP (ATP_CCO-CYTOSOL) => ADP (ADP_CCO-CYTOSOL) + dTDP
   Genes: KUM60655.1

2. no name ENZRXN3O-685
   ATP (ATP_CCO-CYTOSOL) + dTDP => ADP (ADP_CCO-CYTOSOL) + dTTP
   Genes: KUM60669.1

3. no name ENZRXN66-2246
   dUDP + ATP (ATP_CCO-CYTOSOL) => ADP (ADP_CCO-CYTOSOL) + dUTP
   Genes: KUM60669.1

4. no name ENZRXNQT-5555
   H2O + dUTP => dUMP + diphosphate + H+ (PROTON_CCO-CYTOSOL)
   Genes: KUM64345.1

5. no name ENZRXN66-2242
   dCDP + ATP (ATP_CCO-CYTOSOL) => dCTP + ADP (ADP_CCO-CYTOSOL)
   Genes: KUM60669.1

Genes: KUM60669.1, KUM60655.1, KUM64345.1

Subsystem: pyrimidine deoxyribonucleotides de novo biosynthesis III